# Glyoxylate and dicarboxylate metabolism - Psychrobacter noctis
KEGG pathway pnoc00630
Organism: Psychrobacter noctis (Prokaryotes > Bacteria > other Gammaproteobacteria > Psychrobacter)
The steps and any description are KEGG's general ones. This genome's genes are matched to them by orthology.
Only part of this genome's gene assignments is listed here.
Class: Metabolism > Carbohydrate metabolism

Reactions
* Glycine => Ammonia. Glycine + Tetrahydrofolate + NAD+ <=> 5,10-Methylenetetrahydrofolate + Ammonia + CO2 + NADH + H+ (R01221, EC 1.4.1.27). Catalysed by glycine cleavage system T protein (aminomethyltransferase): gcvT (IEE84_08550).
* L-Glutamate => L-Glutamine. ATP + L-Glutamate + Ammonia <=> ADP + Orthophosphate + L-Glutamine (R00253, EC 6.3.1.2). Catalysed by glutamine synthetase: glnA (IEE84_07200).
* N-Formylderivatives => Formate. 10-Formyltetrahydrofolate + H2O <=> Formate + Tetrahydrofolate (R00944, EC 3.5.1.10). Catalysed by formyltetrahydrofolate deformylase: purU (IEE84_10505).
